Organism: Prasinoderma coloniale
Source: MapMan bin assignment (PLAZA 5.0)

Genes assigned to this bin (1):
- PRCOL_00002962

MapMan bin: Protein homeostasis > ubiquitin-proteasome system > ubiquitin-fold protein conjugation > RUB/NEDD8 conjugation (neddylation) > RUB activating E1 heterodimer > large component ECR1
Identifier: 19.2.2.3.2.1
Parent bin: Protein homeostasis > ubiquitin-proteasome system > ubiquitin-fold protein conjugation > RUB/NEDD8 conjugation (neddylation) > RUB activating E1 heterodimer
